D-alanine biosynthesis in Corynebacterium lowii

Class: Amino-acid biosynthesis. Proteins placed by automatic annotation (unreviewed entries).

Sub-pathway: D-alanine from L-alanine
Step 1 of 1: alanine racemase (EC 5.1.1.1). Genes: alr (Clow_00491, A0A0Q0YYH6)
  L-alanine = D-alanine [RHEA:20249]
